S-adenosyl-L-methionine biosynthesis in Mola mola

Class: Amino-acid biosynthesis. Proteins placed by automatic annotation (unreviewed entries).

Sub-pathway: S-adenosyl-L-methionine from L-methionine
Step 1 of 1: methionine adenosyltransferase (EC 2.5.1.6). Genes: ENSMMOG00000008633.1 (A0A3Q3W4H5), ENSMMOG00000008017.1 (A0A3Q3WE84), ENSMMOG00000010477.1 (A0A3Q3WMN6), ENSMMOG00000017196.1 (A0A3Q3WWJ7)
  L-methionine + ATP + H2O = S-adenosyl-L-methionine + phosphate + diphosphate [RHEA:21080]

Not placed at a step:
Other members. Genes: ENSMMOG00000017168.1 (A0A3Q3WVT0)
